Organism: Digitaria exilis
Source: MapMan bin assignment (PLAZA 5.0)

Genes assigned to this bin (23):
Dexi1A01G0001230 Dexi1A01G0021220 Dexi1A01G0022040 Dexi1B01G0001130 Dexi1B01G0001140 Dexi1B01G0001150 Dexi1B01G0019780 Dexi5A01G0000340 Dexi5A01G0031400 Dexi5B01G0000330 Dexi5B01G0031630 Dexi7A01G0013120 Dexi7A01G0013130 Dexi7A01G0014150 Dexi7A01G0014160 Dexi7A01G0022810 Dexi7B01G0005580 Dexi7B01G0013910 Dexi7B01G0015040 Dexi7B01G0019070 Dexi7B01G0023520 DexiUA01G0025190 DexiUA01G0027850

MapMan bin: Nutrient uptake > metal homeostasis > iron > chelation-based strategy uptake > ferric cation-chelator transporter (YSL)
Identifier: 25.4.2.2.2
Parent bin: Nutrient uptake > metal homeostasis > iron > chelation-based strategy uptake
